MUSK
Organism: Pan troglodytes

Ligands in cell-cell communication lists:
AGRN: listed by ConnectomeDB2025; inferred from the human pair; PMID 8653787
BMP4: listed by ConnectomeDB2025; inferred from the human pair; PMID 27601729
COLQ: listed by ConnectomeDB2025; inferred from the human pair; PMID 15159418
WNT11: listed by ConnectomeDB2025; inferred from the human pair; PMID 22309736
WNT9A: listed by ConnectomeDB2025; inferred from the human pair; PMID 22309736